Molybdopterin biosynthesis in Myripristis murdjan

Class: Cofactor biosynthesis. Proteins placed by automatic annotation (unreviewed entries).

Member: molybdopterin synthase (EC 2.8.1.12). Genes: mocs2 (A0A667XYE2)
  2 [molybdopterin-synthase sulfur-carrier protein]-C-terminal-Gly-aminoethanethioate + cyclic pyranopterin phosphate + H2O = molybdopterin + 2 [molybdopterin-synthase sulfur-carrier protein]-C-terminal Gly-Gly + 2 H(+) [RHEA:26333]
Member: molybdopterin molybdotransferase (EC 2.10.1.1); molybdopterin adenylyltransferase (EC 2.7.7.75). Genes: gphna (A0A667XUN2), gphnb (A0A667ZID7)
  adenylyl-molybdopterin + molybdate = Mo-molybdopterin + AMP + H(+) [RHEA:35047]
  molybdopterin + ATP + H(+) = adenylyl-molybdopterin + diphosphate [RHEA:31331]
Member: molybdopterin-synthase adenylyltransferase (EC 2.7.7.80); molybdopterin synthase sulfurtransferase (EC 2.8.1.11). Genes: MOCS3 (A0A668AJ02)
  [molybdopterin-synthase sulfur-carrier protein]-C-terminal Gly-Gly + ATP + H(+) = [molybdopterin-synthase sulfur-carrier protein]-C-terminal Gly-Gly-AMP + diphosphate [RHEA:43616]
  [molybdopterin-synthase sulfur-carrier protein]-C-terminal Gly-Gly-AMP + S-sulfanyl-L-cysteinyl-[cysteine desulfurase] + AH2 = [molybdopterin-synthase sulfur-carrier protein]-C-terminal-Gly-aminoethanethioate + L-cysteinyl-[cysteine desulfurase] + A + AMP + 2 H(+) [RHEA:48612]
Member: cyclic pyranopterin monophosphate synthase (EC 4.6.1.17); GTP 3',8-cyclase (EC 4.1.99.22). Genes: mocs1 (A0A667Z725)
  (8S)-3',8-cyclo-7,8-dihydroguanosine 5'-triphosphate = cyclic pyranopterin phosphate + diphosphate [RHEA:49580]
  GTP + AH2 + S-adenosyl-L-methionine = (8S)-3',8-cyclo-7,8-dihydroguanosine 5'-triphosphate + 5'-deoxyadenosine + L-methionine + A + H(+) [RHEA:49576]
Other members. Genes: gphnb (A0A668A4S0)
